A KEGG organism pathway
Organism: Rhizobium laguerreae (Prokaryotes > Bacteria > Alphaproteobacteria > Rhizobium)
The steps and any description are KEGG's general ones. This genome's genes are matched to them by orthology.

## Reaction sequence 1 (genes listed for only part of it)
1) GTP => Formamidopyrimidine nucleoside triphosphate. GTP + H2O <=> Formamidopyrimidine nucleoside triphosphate (R00428, EC 3.5.4.16). Catalysed by GTP cyclohydrolase IA: folE (RlegWSM1455_10375).
2) Formamidopyrimidine nucleoside triphosphate => 2,5-Diaminopyrimidine nucleoside triphosphate. Formamidopyrimidine nucleoside triphosphate + H2O <=> 2,5-Diaminopyrimidine nucleoside triphosphate + Formate (R05046, EC 3.5.4.16). Catalysed by GTP cyclohydrolase IA: folE.
3) 2,5-Diaminopyrimidine nucleoside triphosphate <=> 2,5-Diamino-6-(5'-triphosphoryl-3',4'-trihydroxy-2'-oxopentyl)-amino-4-oxopyrimidine (R05048, EC 3.5.4.16). Catalysed by GTP cyclohydrolase IA: folE.
4) 2,5-Diamino-6-(5'-triphosphoryl-3',4'-trihydroxy-2'-oxopentyl)-amino-4-oxopyrimidine => 7,8-Dihydroneopterin 3'-triphosphate. 7,8-Dihydroneopterin 3'-triphosphate + H2O <=> 2,5-Diamino-6-(5'-triphosphoryl-3',4'-trihydroxy-2'-oxopentyl)-amino-4-oxopyrimidine (R04639, EC 3.5.4.16). Catalysed by GTP cyclohydrolase IA: folE.
5) 7,8-Dihydroneopterin 3'-triphosphate => Dihydroneopterin phosphate. Reaction R04638. No gene is listed for this step.
6) Dihydroneopterin phosphate => 7,8-Dihydroneopterin. Reaction R04621. No gene is listed for this step.
Alternative to steps 5-6: 7,8-Dihydroneopterin 3'-triphosphate => 7,8-Dihydroneopterin. 7,8-Dihydroneopterin 3'-triphosphate + 3 H2O <=> 7,8-Dihydroneopterin + 3 Orthophosphate (R04620, EC 3.1.3.1). Catalysed by alkaline phosphatase D: RlegWSM1455_09785.
7) 7,8-Dihydroneopterin => 6-(Hydroxymethyl)-7,8-dihydropterin. 7,8-Dihydroneopterin <=> Glycolaldehyde + 6-(Hydroxymethyl)-7,8-dihydropterin (R03504, EC 4.1.2.25). Catalysed by 7,8-dihydroneopterin aldolase/epimerase/oxygenase: folB (RlegWSM1455_11010).
8) 6-(Hydroxymethyl)-7,8-dihydropterin => 6-Hydroxymethyl-7,8-dihydropterin diphosphate. ATP + 6-(Hydroxymethyl)-7,8-dihydropterin <=> AMP + 6-Hydroxymethyl-7,8-dihydropterin diphosphate (R03503, EC 2.7.6.3). Catalysed by 2-amino-4-hydroxy-6-hydroxymethyldihydropteridine diphosphokinase: folK (RlegWSM1455_11005).
9) From the product of step 7: 6-(Hydroxymethyl)-7,8-dihydropterin => Dihydropteroate. 6-(Hydroxymethyl)-7,8-dihydropterin + 4-Aminobenzoate <=> Dihydropteroate + H2O (R03066, EC 2.5.1.15). Catalysed by dihydropteroate synthase: folP (RlegWSM1455_11015).
10) From the product of step 8: 6-Hydroxymethyl-7,8-dihydropterin diphosphate => Dihydropteroate. 6-Hydroxymethyl-7,8-dihydropterin diphosphate + 4-Aminobenzoate <=> Diphosphate + Dihydropteroate (R03067, EC 2.5.1.15). Catalysed by dihydropteroate synthase: folP.
11) Dihydropteroate => Dihydrofolate. ATP + Dihydropteroate + L-Glutamate <=> ADP + Orthophosphate + Dihydrofolate (R02237, EC 6.3.2.12, 6.3.2.17). Catalysed by dihydrofolate synthase / folylpolyglutamate synthase: RlegWSM1455_21485.
12) Dihydrofolate <=> Tetrahydrofolate. Tetrahydrofolate + NAD+ <=> Dihydrofolate + NADH + H+ (R00936, EC 1.5.1.3). Catalysed by dihydrofolate reductase: RlegWSM1455_14105. Alternatively: Tetrahydrofolate + NADP+ <=> Dihydrofolate + NADPH + H+ (R00939, EC 1.5.1.3). Catalysed by dihydrofolate reductase: RlegWSM1455_14105.

## Reaction sequence 2
1) GTP => Formamidopyrimidine nucleoside triphosphate. Reaction R00428 (folE), as in step 1 of reaction sequence 1.
2) Formamidopyrimidine nucleoside triphosphate => 2,5-Diaminopyrimidine nucleoside triphosphate. Reaction R05046 (folE), as in step 2 of reaction sequence 1.
3) 2,5-Diaminopyrimidine nucleoside triphosphate => 2,5-Diamino-6-(5'-triphosphoryl-3',4'-trihydroxy-2'-oxopentyl)-amino-4-oxopyrimidine. Reaction R05048 (folE), as in step 3 of reaction sequence 1.
4) 2,5-Diamino-6-(5'-triphosphoryl-3',4'-trihydroxy-2'-oxopentyl)-amino-4-oxopyrimidine => 7,8-Dihydroneopterin 3'-triphosphate. Reaction R04639 (folE), as in step 4 of reaction sequence 1.
5) 7,8-Dihydroneopterin 3'-triphosphate => 6-Carboxy-5,6,7,8-tetrahydropterin. 7,8-Dihydroneopterin 3'-triphosphate + H2O <=> 6-Carboxy-5,6,7,8-tetrahydropterin + Acetaldehyde + Triphosphate (R09959, EC 4.1.2.50). Catalysed by 6-pyruvoyltetrahydropterin/6-carboxytetrahydropterin synthase: queD (RlegWSM1455_19115).
6) 6-Carboxy-5,6,7,8-tetrahydropterin => 7-Carboxy-7-carbaguanine. 6-Carboxy-5,6,7,8-tetrahydropterin <=> 7-Carboxy-7-carbaguanine + Ammonia (R10002, EC 4.3.99.3). Catalysed by 7-carboxy-7-deazaguanine synthase: queE (RlegWSM1455_19120).
7) 7-Carboxy-7-carbaguanine => 7-Cyano-7-carbaguanine. 2 ATP + Ammonia + 7-Carboxy-7-carbaguanine <=> 2 AMP + 2 Diphosphate + 7-Cyano-7-carbaguanine (R09978, EC 6.3.4.20). Catalysed by 7-cyano-7-deazaguanine synthase: queC (RlegWSM1455_19110).
8) 7-Cyano-7-carbaguanine => 7-Aminomethyl-7-carbaguanine. 7-Aminomethyl-7-carbaguanine + 2 NADP+ <=> 7-Cyano-7-carbaguanine + 2 NADPH + 2 H+ (R07605, EC 1.7.1.13). Catalysed by 7-cyano-7-deazaguanine reductase: queF (RlegWSM1455_15435).

## Reaction sequence 3
1) GTP => (8S)-3',8-Cyclo-7,8-dihydroguanosine 5'-triphosphate. GTP + S-Adenosyl-L-methionine + Reduced acceptor <=> (8S)-3',8-Cyclo-7,8-dihydroguanosine 5'-triphosphate + 5'-Deoxyadenosine + L-Methionine + Acceptor (R09394, EC 4.1.99.22). Catalysed by GTP 3',8-cyclase: moaA (RlegWSM1455_11295).
2) (8S)-3',8-Cyclo-7,8-dihydroguanosine 5'-triphosphate => Precursor Z. (8S)-3',8-Cyclo-7,8-dihydroguanosine 5'-triphosphate + H2O <=> Precursor Z + Diphosphate (R11372, EC 4.6.1.17). Catalysed by cyclic pyranopterin monophosphate synthase: moaC (RlegWSM1455_10210).
3) Precursor Z => Molybdopterin. Precursor Z + 2 Thiocarboxy-[sulfur-carrier protein] <=> Molybdopterin + 2 Sulfur-carrier protein (R09395, EC 2.8.1.12). Catalysed by molybdopterin synthase catalytic subunit: RlegWSM1455_06175.
4) Molybdopterin => Adenylated molybdopterin. ATP + Molybdopterin <=> Diphosphate + Adenylated molybdopterin (R09726, EC 2.7.7.75). Catalysed by molybdopterin adenylyltransferase: moaB (RlegWSM1455_02655).
5) Adenylated molybdopterin => Molybdoenzyme molybdenum cofactor. Adenylated molybdopterin + Molybdate <=> Molybdoenzyme molybdenum cofactor + AMP + H2O (R09735, EC 2.10.1.1). Catalysed by molybdopterin molybdotransferase: RlegWSM1455_10215.

## Further reactions
GTP => 2,5-Diamino-6-(5-phospho-D-ribosylamino)pyrimidin-4(3H)-one. GTP + 4 H2O <=> Formate + 2,5-Diamino-6-(5-phospho-D-ribosylamino)pyrimidin-4(3H)-one + 2 Orthophosphate (R00425, EC 3.5.4.25). Catalysed by 3,4-dihydroxy 2-butanone 4-phosphate synthase / GTP cyclohydrolase II: ribB (RlegWSM1455_03025).
7,8-Dihydroneopterin 3'-triphosphate => 6-Pyruvoyltetrahydropterin. 7,8-Dihydroneopterin 3'-triphosphate <=> 6-Pyruvoyltetrahydropterin + Triphosphate (R04286, EC 4.2.3.12). Catalysed by 6-pyruvoyltetrahydropterin/6-carboxytetrahydropterin synthase: queD.
7,8-Dihydroneopterin => 7,8-Dihydroxanthopterin. 7,8-Dihydroneopterin + Oxygen <=> 7,8-Dihydroxanthopterin + Formate + Glycolaldehyde (R11037, EC 1.13.11.81). Catalysed by 7,8-dihydroneopterin aldolase/epimerase/oxygenase: folB.
7,8-Dihydroneopterin <=> 7,8-Dihydromonapterin (R11073, EC 5.1.99.8). Catalysed by 7,8-dihydroneopterin aldolase/epimerase/oxygenase: folB.
Dihydrofolate <=> Folate. Dihydrofolate + NAD+ <=> Folate + NADH + H+ (R02235, EC 1.5.1.3). Catalysed by dihydrofolate reductase: RlegWSM1455_14105.
Folate => Tetrahydrofolate. Tetrahydrofolate + 2 NAD+ <=> Folate + 2 NADH + 2 H+ (R00937, EC 1.5.1.3). Catalysed by dihydrofolate reductase: RlegWSM1455_14105.
Tetrahydrofolate <=> THF-L-glutamate. ATP + Tetrahydrofolate + L-Glutamate <=> ADP + Orthophosphate + THF-L-glutamate (R00942, EC 6.3.2.17). Catalysed by dihydrofolate synthase / folylpolyglutamate synthase: RlegWSM1455_21485.
Folate => Tetrahydrofolate. Tetrahydrofolate + 2 NADP+ <=> Folate + 2 NADPH + 2 H+ (R00940, EC 1.5.1.3). Catalysed by dihydrofolate reductase: RlegWSM1455_14105.
Dihydrofolate <=> Folate. Dihydrofolate + NADP+ <=> Folate + NADPH + H+ (R02236, EC 1.5.1.3). Catalysed by dihydrofolate reductase: RlegWSM1455_14105.
Tetrahydrobiopterin => 4a-Hydroxytetrahydrobiopterin. L-Phenylalanine + Tetrahydrobiopterin + Oxygen <=> L-Tyrosine + 4a-Hydroxytetrahydrobiopterin (R07211, EC 1.14.16.1). Catalysed by phenylalanine-4-hydroxylase: RlegWSM1455_07850.
4a-Hydroxytetrahydrobiopterin => Dihydrobiopterin. 4a-Hydroxytetrahydrobiopterin <=> Dihydrobiopterin + H2O (R04734, EC 4.2.1.96). Catalysed by 4a-hydroxytetrahydrobiopterin dehydratase: RlegWSM1455_20315.
7,8-Dihydrobiopterin => Tetrahydrobiopterin. Tetrahydrobiopterin + NADP+ <=> 7,8-Dihydrobiopterin + NADPH + H+ (R11765, EC 1.5.1.3). Catalysed by dihydrofolate reductase: RlegWSM1455_14105.
Molybdoenzyme molybdenum cofactor => Guanylyl molybdenum cofactor. Molybdoenzyme molybdenum cofactor + GTP <=> Guanylyl molybdenum cofactor + Diphosphate (R11581, EC 2.7.7.77). Catalysed by molybdenum cofactor guanylyltransferase: mobA (RlegWSM1455_11385).
Molybdoenzyme molybdenum cofactor => Cytidylyl molybdenum cofactor. Molybdoenzyme molybdenum cofactor + CTP <=> Cytidylyl molybdenum cofactor + Diphosphate (R11582, EC 2.7.7.76). Catalysed by molybdenum cofactor cytidylyltransferase: RlegWSM1455_25160.
Chorismate => 4-Amino-4-deoxychorismate. Chorismate + L-Glutamine <=> 4-Amino-4-deoxychorismate + L-Glutamate (R01716, EC 2.6.1.85). Catalysed by para-aminobenzoate synthetase component I: RlegWSM1455_18200.
4-Amino-4-deoxychorismate => 4-Aminobenzoate. 4-Amino-4-deoxychorismate <=> 4-Aminobenzoate + Pyruvate (R05553, EC 4.1.3.38). Catalysed by 4-amino-4-deoxychorismate lyase: RlegWSM1455_18205.
THF-polyglutamate <=> THF-polyglutamate. ATP + THF-polyglutamate(n) + L-Glutamate <=> ADP + Orthophosphate + THF-polyglutamate(n+1) (R04241, EC 6.3.2.17). Catalysed by dihydrofolate synthase / folylpolyglutamate synthase: RlegWSM1455_21485.

## Compounds on the reference map, across all species
GTP; Tetrahydrofolate; 5-Phospho-alpha-D-ribose 1-diphosphate; 4-Hydroxybenzoate; Chorismate; Glycolaldehyde; Dihydrobiopterin; Tetrahydrobiopterin; Dihydrofolate; Folate; 4-Aminobenzoate; Sepiapterin; Dihydropteroate; 5,6,7,8-Tetrahydromethanopterin; 6-(Hydroxymethyl)-7,8-dihydropterin; 2,5-Diamino-6-(5-phospho-D-ribosylamino)pyrimidin-4(3H)-one; Pyrimidodiazepine; 7,8-Dihydrobiopterin; THF-polyglutamate; 6-Pyruvoyltetrahydropterin; 6-Lactoyl-5,6,7,8-tetrahydropterin; 6-Hydroxymethyl-7,8-dihydropterin diphosphate; 7,8-Dihydroneopterin; 7,8-Dihydroneopterin 3'-triphosphate; Formamidopyrimidine nucleoside triphosphate; 2,5-Diaminopyrimidine nucleoside triphosphate; Molybdopterin; Dihydroneopterin phosphate; Neopterin; 7,8-Dihydromethanopterin; 2,5-Diamino-6-(5'-triphosphoryl-3',4'-trihydroxy-2'-oxopentyl)-amino-4-oxopyrimidine; Biopterin; THF-L-glutamate; 4-Amino-4-deoxychorismate; 4a-Hydroxytetrahydrobiopterin; 7-Cyano-7-carbaguanine; 7-Aminomethyl-7-carbaguanine; Molybdoenzyme molybdenum cofactor; Precursor Z; Tetrahydrosarcinapterin; Adenylated molybdopterin; Guanylyl molybdenum cofactor; 6-Carboxy-5,6,7,8-tetrahydropterin; 7-Carboxy-7-carbaguanine; L-threo-Tetrahydrobiopterin; 4-(beta-D-Ribofuranosyl)aniline 5'-phosphate; N-[(7,8-Dihydropterin-6-yl)methyl]-4-(beta-D-ribofuranosyl)aniline 5'-phosphate; 7,8-Dihydroneopterin 2'-phosphate; 7,8-Dihydroneopterin 2',3'-cyclic phosphate; 5,6,7,8-Tetrahydromonapterin; 7,8-Dihydromonapterin; 7,8-Dihydroxanthopterin; 7,8-Dihydromonapterin 3'-triphosphate; 4-(beta-D-Ribofuranosyl)phenol 5'-phosphate; (8S)-3',8-Cyclo-7,8-dihydroguanosine 5'-triphosphate; Cytidylyl molybdenum cofactor; Thio-molybdenum cofactor; 6-(1'-Hydroxy-2'-oxopropyl)-tetrahydropterin

The pathway described above: Folate biosynthesis - Rhizobium laguerreae
KEGG pathway rlw00790
Class: Metabolism > Metabolism of cofactors and vitamins

## Modules complete in this genome
Tetrahydrofolate biosynthesis, GTP => THF (M00126)
Molybdenum cofactor biosynthesis, GTP => molybdenum cofactor (M00880)
PreQ1 biosynthesis, GTP => 7-Aminomethyl-7-deazaguanine (M00988)

## Related pathways
Purine metabolism; Benzoate degradation; Phenylalanine, tyrosine and tryptophan biosynthesis; One carbon pool by folate; Methane metabolism
